# Xylene degradation - Dactylosporangium fulvum
KEGG pathway dfu00622
Organism: Dactylosporangium fulvum (Prokaryotes > Bacteria > Actinomycetota > Dactylosporangium)
Derived from the reference map by orthology, which does not show that the pathway is active here.
Class: Metabolism > Xenobiotics biodegradation and metabolism

## Reactions
- 2-Hydroxy-2,4-pentadienoate => 4-Hydroxy-2-oxopentanoate. 2-Hydroxy-2,4-pentadienoate + H2O <=> 4-Hydroxy-2-oxopentanoate (R02601, EC 4.2.1.80). Catalysed by 2-keto-4-pentenoate hydratase: Dfulv_20730, Dfulv_27730, Dfulv_33580.
- 4-Hydroxy-2-oxopentanoate => Pyruvate + Acetaldehyde. Acetaldehyde + Pyruvate <=> 4-Hydroxy-2-oxopentanoate (R00750, EC 4.1.3.39). Catalysed by 4-hydroxy 2-oxovalerate aldolase: dmpG (Dfulv_20740), dmpG (Dfulv_27720), dmpG (Dfulv_33585).
- Acetaldehyde <=> Acetyl-CoA. Acetaldehyde + CoA + NAD+ <=> Acetyl-CoA + NADH + H+ (R00228, EC 1.2.1.10). Catalysed by acetaldehyde dehydrogenase: Dfulv_20735, Dfulv_27725, Dfulv_33590.
- 2-Hydroxy-5-methyl-cis,cis-muconic semialdehyde => 2-Hydroxy-5-methyl-cis,cis-muconate. 2-Hydroxy-5-methyl-cis,cis-muconic semialdehyde + NAD+ + H2O <=> 2-Hydroxy-5-methyl-cis,cis-muconate + NADH + H+ (R05353, EC 1.2.1.85). Catalysed by aminomuconate-semialdehyde/2-hydroxymuconate-6-semialdehyde dehydrogenase: Dfulv_27735.
- 2-Hydroxy-5-methyl-cis,cis-muconate <=> 2-Oxo-5-methyl-cis-muconate (R05389, EC 5.3.2.6). Catalysed by 4-oxalocrotonate tautomerase: Dfulv_22720, Dfulv_34645, Dfulv_34700.
- 2-Oxo-5-methyl-cis-muconate => 2-Hydroxy-cis-hex-2,4-dienoate. 2-Oxo-5-methyl-cis-muconate <=> 2-Hydroxy-cis-hex-2,4-dienoate + CO2 (R05374, EC 4.1.1.77). Catalysed by 2-oxo-3-hexenedioate decarboxylase: Dfulv_27715.
